Organism: Cucumis sativus L.
Source: MapMan bin assignment (PLAZA 5.0)

Genes assigned to this bin (3):
- CsaV3_3G041240
- CsaV3_5G008320
- CsaV3_5G038260

MapMan bin: Vesicle trafficking > post-Golgi trafficking > target membrane fusion > membrane fusion complexes > Qb-type SNARE components > VTI-group component
Identifier: 22.3.5.1.2.1
Parent bin: Vesicle trafficking > post-Golgi trafficking > target membrane fusion > membrane fusion complexes > Qb-type SNARE components
